superpathway of phospholipid biosynthesis II (plants)

Organism: Humulus lupulus
Source: HopCyc enzyme list, placed on PMN pathways by enzyme name (computationally predicted pathway/genome database)

Identifier: PHOSLIPSYN2-PWY
Synonyms: phosphoglyceride biosynthesis
Pathway class: Phospholipid Biosynthesis
Evidence in the reference record: author statement

Summary (from the reference record of this pathway):
Phospholipids are the major structural components of biological membranes. Some phospholipids (i.e. phosphatidylinositol) also serve as important lipid-signaling molecules. In plants, phospholipids predominate extra-chloroplast membranes including the plasma membrane, mitochondria membrane, endoplasmic reticulum, and microsomal membrane, with phosphatidylcholine and phosphatidylethanolamine being the major constituents. On the other hand, glycolipids predominate chloroplast envolope and thylakoid membranes. Phosphatidylglycerol is the only phospholipid found in chloroplast thylakoids, and is critical for the structural and functional integrity of the thylakoid membranes. Phospholipids are mostly synthesized in the endoplasmic reticulum membrane. Once synthesized, they are transported to other phospholipid containing membranes. However, genetic and biochemical evidence has demonstrated that phosphatidylglycerol can be synthesized in the plastids[PMID 16774646]. In addition, mitochondria also contain enzymes for phospholipid synthesis, thus we cannot rule out the possibility that phospholipids can be synthesized there.

Reaction steps:
[CDP-diacylglycerol biosynthesis I]
1. glycerone phosphate + NAD(P)H + H+ => sn-glycerol 3-phosphate + NAD(P)+ (EC 1.1.1.94; GLYC3PDEHYDROGBIOSYN-RXN)
   no enzyme is linked to this step in the database
2. an acyl-CoA + sn-glycerol 3-phosphate => a 2-lysophosphatidate + coenzyme A (EC 2.3.1.15; RXN-1381)
   enzyme: acyl-CoA:sn-glycerol-3-phosphate 1-O-acyltransferase, encoded by 001850F.G7, 005352F.G2, 001234F.G35, 007864F.G2, 000731F.G56, 004091F.G2, 001273F.G6, 001234F.G40, 000993F.G21, 009362F.G2, 004533F.G11, 000008F.G25
3. an acyl-CoA + a 2-lysophosphatidate => a phosphatidate + coenzyme A (EC 2.3.1.51; RXN-1623)
   enzyme: acyl-CoA:1-acyl-sn-glycerol-3-phosphate 2-O-acyltransferase, encoded by 000963F.G33, 002127F.G10, 004407F.G10, 000932F.G1, 004669F.G7, 000466F.G38, 002005F.G32, 001239F.G20, 003840F.G5, 000511F.G41, 000847F.G25, 002370F.G38, 001436F.G17, 002182F.G14, 001264F.G13, 003268F.G14, 000146F.G66, 002577F.G17, 000511F.G39, 000463F.G11, 006943F.G5, 001607F.G3, 000097F.G95, 002139F.G1, 003828F.G11, 002370F.G37, 006991F.G3, 000041F.G51, 000438F.G30
4. CTP + a phosphatidate + H+ => a CDP-diacylglycerol + diphosphate (EC 2.7.7.41; CDPDIGLYSYN-RXN)
   enzyme: CTP:phosphatidate cytidyltransferase, encoded by 006535F.G1, 000090F.G1, 000280F.G22, 000030F.G42, 006170F.G6, 001044F.G11, 002042F.G13, 004337F.G12, 000092F.G52, 000874F.G10, 000025F.G2, 003732F.G13, 004083F.G3, 001894F.G5, 007042F.G9, 000295F.G31, 000966F.G20, 002808F.G6, 001991F.G20, 002419F.G5, 000020F.G68, 003226F.G3, 003243F.G2, 001044F.G12, 000464F.G38, 001057F.G25, 000064F.G10, 004098F.G11, 005170F.G2, 001640F.G2, 001044F.G25, 010564F.G4, 001558F.G3, 001775F.G28, 000089F.G16, 003966F.G6, 005764F.G3, 002524F.G16, 010223F.G2, 001655F.G9, 002024F.G6, 003061F.G6
[phosphatidylglycerol biosynthesis II (non-plastidic)]
5. a CDP-diacylglycerol + sn-glycerol 3-phosphate => CMP + a phosphatidylglycerophosphate + H+ (EC 2.7.8.5; PHOSPHAGLYPSYN-RXN)
   enzyme: phosphatidylglycerophosphate synthase, encoded by 002689F.G10, 006006F.G2
6. a phosphatidylglycerophosphate + H2O => a phosphatidylglycerol + phosphate (EC 3.1.3.27; PGPPHOSPHA-RXN)
   enzyme: phosphatidylglycerophosphatase, encoded by 001131F.G24
[CDP-diacylglycerol biosynthesis II]
7. an acyl-[acyl-carrier protein] + sn-glycerol 3-phosphate => a 2-lysophosphatidate + a soluble [acyl-carrier protein] (EC 2.3.1.15; RXN-10462)
   enzyme: acyl-acp:sn-glycerol-3-phosphate 1-O-acyltransferase, encoded by 001850F.G7, 005352F.G2, 001234F.G35, 007864F.G2, 000731F.G56, 004091F.G2, 001273F.G6, 001234F.G40, 000993F.G21, 009362F.G2, 004533F.G11, 000008F.G25
   follows step 1
8. a 2-lysophosphatidate + an acyl-[acyl-carrier protein] => a phosphatidate + a soluble [acyl-carrier protein] (EC 2.3.1.51; 1-ACYLGLYCEROL-3-P-ACYLTRANSFER-RXN)
   no enzyme is linked to this step in the database
[phosphatidylethanolamine biosynthesis II]
9. H+ + L-serine => ethanolamine + CO2 (EC 4.1.1; RXN-5641)
   no enzyme is linked to this step in the database
10. ethanolamine + ATP => H+ + O-phosphoethanolamine + ADP (EC 2.7.1.82; ETHANOLAMINE-KINASE-RXN)
   enzyme: ethanolamine kinase, encoded by 000111F.G12, 003992F.G2, 002892F.G25, 008834F.G1
11. H+ + O-phosphoethanolamine + CTP => CDP-ethanolamine + diphosphate (EC 2.7.7.14; 2.7.7.14-RXN)
   enzyme: ethanolamine-phosphate cytidylyltransferase, encoded by 003685F.G55, 003685F.G54, 002382F.G26, 000584F.G7, 000301F.G4
12. a 1,2-diacyl-sn-glycerol + CDP-ethanolamine => a phosphatidylethanolamine + CMP + H+ (EC 2.7.8.1; ETHANOLAMINEPHOSPHOTRANSFERASE-RXN)
   enzyme: 1,2-diacyl-sn-glycerol ethanolaminephosphotransferase, encoded by 006408F.G6, 005314F.G10, 005823F.G4
[phosphatidylserine and phosphatidylethanolamine biosynthesis I]
13. a CDP-diacylglycerol + L-serine => CMP + a phosphatidylserine + H+ (EC 2.7.8.8; PHOSPHASERSYN-RXN)
   enzyme: phosphatidylserine synthase, encoded by 000409F.G9, 001443F.G18, 003899F.G9, 007018F.G1, 005600F.G9, 000951F.G17, 004552F.G7, 000069F.G94, 000455F.G32, 002630F.G4, 000058F.G60, 002094F.G5, 001005F.G23, 001877F.G12, 001302F.G14, 005809F.G2, 005467F.G3, 000975F.G29, 000068F.G60, 003033F.G9, 000408F.G27, 000452F.G6, 000876F.G7, 006163F.G1, 004283F.G8, 002447F.G5, 000462F.G8, 001779F.G16, 000413F.G33, 001195F.G15, 000864F.G2, 005512F.G2, 003854F.G3
14. a phosphatidylserine + H+ => a phosphatidylethanolamine + CO2 (EC 4.1.1.65; PHOSPHASERDECARB-RXN)
   enzyme: phosphatidylserine decarboxylase, encoded by 000009F.G19, 001728F.G18, 001242F.G22, 003852F.G4
[phosphatidylcholine biosynthesis I]
15. choline + ATP => H+ + phosphocholine + ADP (EC 2.7.1.32; CHOLINE-KINASE-RXN)
   no enzyme is linked to this step in the database
16. H+ + phosphocholine + CTP => CDP-choline + diphosphate (EC 2.7.7.15; 2.7.7.15-RXN)
   enzyme: CTP:phosphocholine cytidylyltransferase, encoded by 005627F.G9
17. a 1,2-diacyl-sn-glycerol + CDP-choline => a phosphatidylcholine + CMP + H+ (EC 2.7.8.2; RXN-5781)
   enzyme: diacylglycerol cholinephosphotransferase, encoded by 006408F.G6, 005314F.G10, 005823F.G4, 007120F.G6
[phosphatidylcholine biosynthesis II]
18. S-adenosyl-L-methionine + O-phosphoethanolamine => H+ + S-adenosyl-L-homocysteine + N-methylethanolamine phosphate (EC 2.1.1.103; 2.1.1.103-RXN)
   enzyme: phosphoethanolamine N-methyltransferase, encoded by 000823F.G28, 003401F.G6, 000823F.G30, 008136F.G3, 001644F.G4, 002707F.G9, 001270F.G51, 001270F.G53
19. S-adenosyl-L-methionine + N-methylethanolamine phosphate => H+ + N-dimethylethanolamine phosphate + S-adenosyl-L-homocysteine (EC 2.1.1.103; RXN-5642)
   no enzyme is linked to this step in the database
20. S-adenosyl-L-methionine + N-dimethylethanolamine phosphate => H+ + phosphocholine + S-adenosyl-L-homocysteine (EC 2.1.1.103; RXN-5643)
   no enzyme is linked to this step in the database
[phosphatidylcholine biosynthesis III]
21. H+ + N-methylethanolamine phosphate + CTP => CDP-N-methylethanolamine + diphosphate (EC 2.7.7.57; 2.7.7.57-RXN)
   no enzyme is linked to this step in the database
   follows step 18
22. CDP-N-methylethanolamine + a 1,2-diacyl-sn-glycerol => a phosphatidyl-N-methylethanolamine + CMP + H+ (EC 2.7.8; RXN4FS-1)
   no enzyme is linked to this step in the database
23. S-adenosyl-L-methionine + a phosphatidyl-N-methylethanolamine => a phosphatidyl-N-dimethylethanolamine + H+ + S-adenosyl-L-homocysteine (EC 2.1.1.71; 2.1.1.71-RXN)
   enzyme: phosphatidyl-N-methylethanolamine N-methyltransferase, encoded by 001263F.G17, 000312F.G46
24. S-adenosyl-L-methionine + a phosphatidyl-N-dimethylethanolamine => a phosphatidylcholine + S-adenosyl-L-homocysteine + H+ (EC 2.1.1.71; RXN4FS-2)
   no enzyme is linked to this step in the database
[phosphatidylcholine biosynthesis IV]
25. H+ + N-dimethylethanolamine phosphate + CTP => CDP-N-dimethylethanolamine + diphosphate (EC 2.7.7; RXN4FS-3)
   no enzyme is linked to this step in the database
   follows step 19
26. CDP-N-dimethylethanolamine + a 1,2-diacyl-sn-glycerol => a phosphatidyl-N-dimethylethanolamine + CMP + H+ (EC 2.7.8; RXN4FS-4)
   no enzyme is linked to this step in the database
27. a phosphatidylethanolamine + L-serine <=> a phosphatidylserine + ethanolamine (EC 2.7.8.29; RXN-1382)
   no enzyme is linked to this step in the database
28. a CDP-diacylglycerol + myo-inositol => a 1-phosphatidyl-1D-myo-inositol + CMP + H+ (EC 2.7.8.11; 2.7.8.11-RXN)
   enzyme: phosphatidylinositol synthase, encoded by 007191F.G2, 004765F.G9, 004672F.G20, 003906F.G21

Genes (151): 001850F.G7, 005352F.G2, 001234F.G35, 007864F.G2, 000731F.G56, 004091F.G2, 001273F.G6, 001234F.G40, 000993F.G21, 009362F.G2, 004533F.G11, 000008F.G25, 000963F.G33, 002127F.G10, 004407F.G10, 000932F.G1, 004669F.G7, 000466F.G38, 002005F.G32, 001239F.G20, 003840F.G5, 000511F.G41, 000847F.G25, 002370F.G38, 001436F.G17, 002182F.G14, 001264F.G13, 003268F.G14, 000146F.G66, 002577F.G17, 000511F.G39, 000463F.G11, 006943F.G5, 001607F.G3, 000097F.G95, 002139F.G1, 003828F.G11, 002370F.G37, 006991F.G3, 000041F.G51, 000438F.G30, 006535F.G1, 000090F.G1, 000280F.G22, 000030F.G42, 006170F.G6, 001044F.G11, 002042F.G13, 004337F.G12, 000092F.G52, 000874F.G10, 000025F.G2, 003732F.G13, 004083F.G3, 001894F.G5, 007042F.G9, 000295F.G31, 000966F.G20, 002808F.G6, 001991F.G20, 002419F.G5, 000020F.G68, 003226F.G3, 003243F.G2, 001044F.G12, 000464F.G38, 001057F.G25, 000064F.G10, 004098F.G11, 005170F.G2, 001640F.G2, 001044F.G25, 010564F.G4, 001558F.G3, 001775F.G28, 000089F.G16, 003966F.G6, 005764F.G3, 002524F.G16, 010223F.G2, 001655F.G9, 002024F.G6, 003061F.G6, 002689F.G10, 006006F.G2, 001131F.G24, 000111F.G12, 003992F.G2, 002892F.G25, 008834F.G1, 003685F.G55, 003685F.G54, 002382F.G26, 000584F.G7, 000301F.G4, 006408F.G6, 005314F.G10, 005823F.G4, 000409F.G9, 001443F.G18, 003899F.G9, 007018F.G1, 005600F.G9, 000951F.G17, 004552F.G7, 000069F.G94, 000455F.G32, 002630F.G4, 000058F.G60, 002094F.G5, 001005F.G23, 001877F.G12, 001302F.G14, 005809F.G2, 005467F.G3, 000975F.G29, 000068F.G60, 003033F.G9, 000408F.G27, 000452F.G6, 000876F.G7, 006163F.G1, 004283F.G8, 002447F.G5, 000462F.G8, 001779F.G16, 000413F.G33, 001195F.G15, 000864F.G2, 005512F.G2, 003854F.G3, 000009F.G19, 001728F.G18, 001242F.G22, 003852F.G4, 005627F.G9, 007120F.G6, 000823F.G28, 003401F.G6, 000823F.G30, 008136F.G3, 001644F.G4, 002707F.G9, 001270F.G51, 001270F.G53, 001263F.G17, 000312F.G46, 007191F.G2, 004765F.G9, 004672F.G20, 003906F.G21
